Gut microbiome atlas model msp_0820: Exchange and demand reactions
Organism: unclassified Lachnoclostridium (metagenomic species pangenome msp_0820)
138 reactions.

Boundary reactions, boundary, both ways: Cl-; Cu2+; Mg; Ca2+; H2O; H2; Fe2+; fe3; L-Alanine; L-Arginine; L-Asparagine; L-Aspartate; L-Cysteine; L-Glutamate; L-Glutamine; L-Histidine; L-Isoleucine; L-Leucine; L-Lysine; L-Methionine; L-Phenylalanine; L-Threonine; L-Tryptophan; L-Tyrosine; L-Valine; Glycine; L-Proline; Mn2+; Co2+; Folate; H+; Zn2+; L-Serine.
Boundary reactions, boundary, closed by default: Sulfate; O2; H2S; Allantoin; Amylotriose; BIOT; Cytidine; Cytosine; D-Alanine; Deoxyguanosine; Deoxyinosine; Deoxyuridine; GLUM; Glycerol; GSH; Guanine; Homocysteine; L-Inositol; Ornithine; PPi; XAN; 5'-Deoxyadenosine; BET; Calomide; Cbl; Citrate; Cys-Gly; Glycolaldehyde; Maltohexaose; Methanol; N-Acetyl-D-glucosamine; PM; Putrescine; Salicin; Sorbitol; Spermidine; Taurine; Thiamin; TRHL; Ursin; Oxidized glutathione; Adenine; Nicotinamide; D-Glutamate; Siroheme; Menaquinone 7; 2-Demethylmenaquinone 8; Menaquinone 8; Ubiquinone-8; Neu5Ac; Nicotinamide ribonucleotide; 1,2-Diacyl-sn-glycerol dioctadecanoyl; L-Fucose; Arabinan; Amylose; Melitose; H2O2; Sulfite.
Boundary reactions, boundary, leaves the system: NH3; Biomass; Butyrate; D-Lactate; Ethanol; Formate; L-Lactate; Propionate; CO2; Acetate; Succinate; Acetaldehyde; Choline; Acetoacetate; Formaldehyde; Fumarate; Isovaleric acid.
Boundary reactions, boundary, enters the system: Nitrite; Phosphate; D-Glucose; Adenosine; AMP; Deoxyadenosine; Deoxycytidine; D-Ribose; Heme; HYXN; Inosine; LACT; L-Arabinose; Maltose; Niacin; Pyridoxal; Riboflavin; Sucrose; Thymidine; Thyminose; Uracil; Uridine; D-Arabinose; PAN; D-Fructose; D-Mannose; L-Rhamnose; beta D-Galactose; Starch; Melibiose.